CTP biosynthesis via salvage pathway in Maribacter cobaltidurans

Class: Pyrimidine metabolism. Proteins placed by automatic annotation (unreviewed entries).

Sub-pathway: CTP from cytidine
Step 1 of 3: uridine/cytidine kinase (EC 2.7.1.48). Genes: CJ263_00820 (A0A223V130)
  uridine + ATP = UMP + ADP + H(+) [RHEA:16825]
  cytidine + ATP = CMP + ADP + H(+) [RHEA:24674]
